Organism: Borreliella valaisiana VS116. Proteins placed by automatic annotation (unreviewed entries).

Member: glycine hydroxymethyltransferase (EC 2.1.2.1). Genes: glyA (BVAVS116_0612, D6RY87)
  (6R)-5,10-methylene-5,6,7,8-tetrahydrofolate + glycine + H2O = (6S)-5,6,7,8-tetrahydrofolate + L-serine [RHEA:15481]
Member: methenyltetrahydrofolate cyclohydrolase (EC 3.5.4.9); methylenetetrahydrofolate dehydrogenase (NADP(+)) (EC 1.5.1.5). Genes: folD (BVAVS116_0025, D6RWM7)
  (6R)-5,10-methenyltetrahydrofolate + H2O = (6R)-10-formyltetrahydrofolate + H(+) [RHEA:23700]
  (6R)-5,10-methylene-5,6,7,8-tetrahydrofolate + NADP(+) = (6R)-5,10-methenyltetrahydrofolate + NADPH [RHEA:22812]

Pathway: tetrahydrofolate interconversion (one-carbon metabolism) in Borreliella valaisiana VS116.
